Glycolysis in Thioalkalivibrio sulfidiphilus HL-EbGr7

Class: Carbohydrate degradation. Proteins placed by automatic annotation (unreviewed entries).

Sub-pathway: D-glyceraldehyde 3-phosphate and glycerone phosphate from D-glucose
Step 2 of 4: glucose-6-phosphate isomerase (EC 5.3.1.9). Genes: pgi (Tgr7_0871, B8GNA1)
  alpha-D-glucose 6-phosphate = beta-D-fructose 6-phosphate [RHEA:11816]
Step 3 of 4: diphosphate--fructose-6-phosphate 1-phosphotransferase (EC 2.7.1.90). Genes: pfp (Tgr7_0282, B8GU98), pfp (Tgr7_0355, B8GUU2)
  beta-D-fructose 6-phosphate + diphosphate = beta-D-fructose 1,6-bisphosphate + phosphate + H(+) [RHEA:13613]
Step 4 of 4: fructose-bisphosphate aldolase (EC 4.1.2.13). Genes: Tgr7_2889 (B8GP42)
  beta-D-fructose 1,6-bisphosphate = D-glyceraldehyde 3-phosphate + dihydroxyacetone phosphate [RHEA:14729]

Sub-pathway: D-glyceraldehyde 3-phosphate from glycerone phosphate
Step 1 of 1: triose-phosphate isomerase (EC 5.3.1.1). Genes: tpiA (Tgr7_0984, B8GNY3)
  D-glyceraldehyde 3-phosphate = dihydroxyacetone phosphate [RHEA:18585]

Sub-pathway: pyruvate from D-glyceraldehyde 3-phosphate
Step 3 of 5: phosphoglycerate mutase (2,3-diphosphoglycerate-dependent) (EC 5.4.2.11); phosphoglycerate mutase (2,3-diphosphoglycerate-independent) (EC 5.4.2.12). Genes: gpmI (Tgr7_0222, B8GU38)
  (2R)-2-phosphoglycerate = (2R)-3-phosphoglycerate [RHEA:15901]
Step 5 of 5: pyruvate kinase (EC 2.7.1.40). Genes: Tgr7_2890 (B8GP43)
  pyruvate + ATP = phosphoenolpyruvate + ADP + H(+) [RHEA:18157]

Not placed at a step:
Other members. Genes: Tgr7_3178 (B8GQM3)
